EMBL GEMs Algoriphagus mannitolivorans DSM 15301: genome-scale metabolic model of Algoriphagus mannitolivorans DSM 15301
Built automatically with CarveMe from the RefSeq genome (Machado et al. 2018, PMID 30192979).

The model has 1430 reactions, 1045 metabolites and 659 genes. Metabolites by compartment: cytosol 753, periplasm 158, extracellular space 134.
The model file names no subsystems; reactions are grouped by the subsystem or pathway that their identifiers have in BiGG, VMH, KEGG or MetaCyc, so a group may be only a fragment of its pathway.

Subsystems (reactions, genes):
- Exchange and demand reactions: 135, 0
- Cell Envelope Biosynthesis: 114, 39
- Cofactor and Prosthetic Group Biosynthesis: 108, 94
- Glycerophospholipid metabolism: 97, 12
- Nucleotide Salvage Pathway: 84, 42
- Transport, Inner Membrane: 82, 32
- Alternate Carbon Metabolism: 70, 63
- Transport, Outer Membrane Porin: 64, 6
- Transport: 47, 35
- Membrane Lipid Metabolism: 40, 13
- Transport, extracellular: 40, 24
- Murein Recycling: 28, 16
- Arginine and proline metabolism: 25, 20
- Inorganic Ion Transport and Metabolism: 24, 12
- Purine and Pyrimidine Biosynthesis: 23, 21
- Methionine Metabolism: 20, 13
- Valine, leucine, and isoleucine metabolism: 19, 16
- Glycolysis / Gluconeogenesis: 19, 28
- Tyrosine, Tryptophan, and Phenylalanine Metabolism: 19, 24
- Reactions with no subsystem: 17, 12
- Lysine metabolism: 16, 10
- Histidine metabolism: 15, 17
- Amino acids and related molecules: 14, 10
- Pentose phosphate pathway: 14, 14
- Murein Biosynthesis: 13, 6
- Folate Metabolism: 13, 9
- Oxidative Phosphorylation: 13, 18
- Transport, Outer Membrane: 12, 5
- Threonine and Lysine Metabolism: 12, 15
- Cysteine Metabolism: 11, 16
- Lipopolysaccharide Biosynthesis / Recycling: 11, 11
- Citric Acid Cycle: 10, 13
- Nitrogen metabolism: 10, 10
- Pyruvate metabolism: 8, 5
- Glycine and Serine Metabolism: 8, 11
- Lipids: 6, 5
- Glutamate metabolism: 6, 8
- Tyrosine metabolism: 5, 4
- Alanine and Aspartate Metabolism: 5, 10
- Valine, leucine and isoleucine degradation: 5, 2
- Anaplerotic Reactions: 5, 6
- Nucleotide Metabolism: 4, 4
- Amino Acid Metabolism: 4, 3
- Methylglyoxal Metabolism: 4, 5
- 4 hydroxyphenylacetate catabolism: 4, 3
- Central Metabolism: 4, 10
- Xylan Metabolism: 4, 2
- NAD Metabolism: 4, 2
- Aromatic Acid Breakdown: 3, 2
- Fatty Acid Degradation: 3, 5
- Riboflavin metabolism: 3, 3
- Vitamins and Cofactor Biosynthesis: 3, 3
- Lysine biosynthesis: 3, 2
- TCA cycle: 3, 4
- Carbohydrates and related molecules: 3, 1
- Sulfur metabolism: 3, 3
- Other Amino Acid Metabolism: 3, 3
- Pyrimidine metabolism: 3, 2
- Pyrimidine catabolism: 3, 1
- Fatty acid activation: 3, 2
- Membrane bioenergetics: 3, 1
- Galactose metabolism: 3, 0
- Glycine, serine, alanine, and threonine metabolism: 3, 2
- Glyoxylate Metabolism: 3, 2
- Aromatic Compounds Degradation, B Ketoadipate pathway: 3, 1
- Nucleotides and nucleic acids: 2, 1
- Nucleotides: 2, 3
- Glycerolipid metabolism: 2, 2
- Redox Metabolism: 2, 2
- Energy Metabolism: 2, 1
- Glucan Metabolism: 2, 1
- Glyoxylate and dicarboxylate metabolism: 2, 2
- Glutathione metabolism: 2, 1
- Fructose and mannose metabolism: 2, 2
- Biomass and maintenance functions: 2, 3
- Gluconeogenesis: 2, 1
- Respiration: 2, 2
- Ubiquinone and other terpenoid-quinone biosynthesis: 1, 1
- IMP Biosynthesis: 1, 2
- Stickland Reaction: 1, 1
- Starch metabolism: 1, 1
- Phenylalanine, tyrosine and tryptophan biosynthesis: 1, 2
- Cellulose Metabolism: 1, 0
- Transport, ABC system: 1, 0
- Alternate Carbon and Nitrogen source, Amines and Polyamines Metabolism: 1, 1
- Purine metabolism: 1, 1
- Folate biosynthesis: 1, 1
- UTP/CTP de novo Synthesis: 1, 1
- Phosphate and sulfur: 1, 0
- Glycolysis: 1, 2
- Glycine, serine and threonine metabolism: 1, 0
- One carbon pool by folate: 1, 2
- Membrane Metabolism: 1, 0
- Glycogen Metabolism: 1, 1
- Calvin cycle/Pentose phosphate pathway: 1, 1
- Butanoate metabolism: 1, 2
- Citrate cycle (TCA cycle): 1, 1
- Respiratory chain: 1, 1
- Laminarine Metabolism: 1, 1
- Starch and sucrose metabolism: 1, 1
- Terpenoid backbone biosynthesis: 1, 1
- Inositol phosphate metabolism: 1, 0
- 1 2 Propanediol Catabolism: 1, 0
- Nicotinate and nicotinamide metabolism: 1, 1
- Other: 1, 0
- Nitrite metabolism: 1, 1
- Fatty Acid Metabolism: 1, 0
- Propanoate metabolism: 1, 1
- Vitamin B6 metabolism: 1, 2
- Pyridoxine Metabolism: 1, 1
- Alternate Carbon source: 1, 0
- Secondary transporters: 1, 1
- SUCC transport: 1, 1
- Lipopolysaccharide biosynthesis: 1, 1
- Cofactor and Prosthetic Group Metabolism: 1, 3
- Tryptophan metabolism: 1, 1
- Aminosugar metabolism: 1, 2

Biomass reaction Biomass reaction: 0.000215957 10-Formyltetrahydrofolate + 0.497466 L-Alanine + 0.000215957 S-Adenosyl-L-methionine + 0.286451 L-Arginine + 0.233442 L-Asparagine + 0.233442 L-Aspartate + 52.4155 ATP + 0.00504062 Calcium + 0.00504062 Chloride + 0.000557809 Coenzyme A + 9.68419e-05 Co2+ + 0.129292 CTP + 0.000686609 Cu2+ + 0.0886878 L-Cysteine + 0.0253397 DATP + 0.0261638 DCTP + 0.0261638 DGTP + 0.0253397 DTTP + 0.000215957 Flavin adenine dinucleotide oxidized + 0.00650293 Fe2+ + 0.00756142 Fe3+ + 0.254849 L-Glutamine + 0.254849 L-Glutamate + 0.59329 Glycine + 0.208303 GTP + 47.0666 H2O + 0.0917461 L-Histidine + 0.281354 L-Isoleucine + 0.189029 Potassium + 0.436303 L-Leucine + 0.332324 L-Lysine + 0.148832 L-Methionine + 0.00840103 Magnesium + 0.000215957 5,10-Methylenetetrahydrofolate + 0.000669178 Mn2+ + 9.68419e-05 Menaquinol 8 + 0.00177318 Nicotinamide adenine dinucleotide + 0.000432883 Nicotinamide adenine dinucleotide phosphate + 0.179414 L-Phenylalanine + 0.214074 L-Proline + 0.000215957 Pyridoxal 5'-phosphate + 0.000215957 Riboflavin + 0.208977 L-Serine + 0.004201 Sulfate + 0.000215957 5,6,7,8-Tetrahydrofolate + 0.000215957 Thiamine diphosphate + 0.245675 L-Threonine + 0.0550478 L-Tryptophan + 0.133541 L-Tyrosine + 0.0968419 Undecaprenyl-diphospho-N-acetylmuramoyl-(N-acetylglucosamine)-L-ala-D-glu-meso-2,6-diaminopimeloyl-D-ala-D-ala + 0.139553 UTP + 0.409798 L-Valine + 0.000330231 Zinc => 52.2462 ADP + 52.2462 H+ + 52.242 Phosphate + 0.749462 Diphosphate